MapMan bin: Phytohormone action > abscisic acid > conjugation and degradation > abscisic acid hydroxylase
Species: Coffea canephora
Database: MapMan bin assignment (PLAZA 5.0)
Identifier: 11.1.3.2
Parent bin: Phytohormone action > abscisic acid > conjugation and degradation

Genes assigned to this bin (4):
- Cc01_g13160
- Cc02_g18810
- Cc08_g05920
- Cc10_g04140
